GRMZM2G014902 targets
Zea mays, PlantRegMap

Family: MYB_related
Method: promoter scan with the factor's binding motif, no further support

Genes with the motif in their promoter (554):
GRMZM2G098594 GRMZM2G011173 GRMZM2G178247 GRMZM2G053980 GRMZM2G019177 GRMZM2G382794 GRMZM2G369472 AC194016.3_FG001 GRMZM2G125976 GRMZM2G462924 GRMZM2G544469 GRMZM2G002128 GRMZM5G863661 GRMZM2G172450 GRMZM2G305332 GRMZM2G149940 GRMZM2G440020 GRMZM2G477771 GRMZM2G140545 GRMZM2G370529 GRMZM2G425920 GRMZM5G829967 GRMZM2G018793 GRMZM2G125386 AC185226.4_FG001
GRMZM2G135927 GRMZM2G102938 GRMZM2G702310 GRMZM2G315893 GRMZM2G477063 GRMZM5G822180 GRMZM2G074718 GRMZM2G180947 GRMZM2G003167 GRMZM2G026065 GRMZM2G060284 GRMZM2G084694 GRMZM2G076766 GRMZM5G843478 GRMZM2G163067 GRMZM2G139374 GRMZM2G044348 GRMZM2G041048 GRMZM2G357688 GRMZM2G011404 GRMZM2G163184 GRMZM2G046658 GRMZM2G038338 GRMZM2G486024 GRMZM2G109032
GRMZM2G361615 GRMZM2G130207 GRMZM2G169220 GRMZM2G069229 GRMZM2G047715 GRMZM2G127543 GRMZM2G070475 GRMZM2G455440 GRMZM2G320606 GRMZM2G060210 GRMZM2G087740 GRMZM2G399484 GRMZM5G843484 GRMZM2G120302 GRMZM2G539418 AC214144.3_FG002 GRMZM2G127173 GRMZM2G143786 GRMZM5G805697 GRMZM2G082180 GRMZM2G114119 GRMZM2G092338 GRMZM2G068672 GRMZM2G097207 GRMZM2G102657
GRMZM2G087635 GRMZM2G049296 GRMZM2G087097 GRMZM5G821392 GRMZM2G065617 GRMZM2G023471 GRMZM2G060842 GRMZM2G039867 GRMZM2G131228 GRMZM2G070284 GRMZM2G334574 GRMZM2G105657 GRMZM2G004475 GRMZM2G448924 GRMZM2G335618 GRMZM2G033493 GRMZM2G058884 GRMZM5G866269 GRMZM2G003493 GRMZM5G872150 GRMZM2G168332 GRMZM2G006985 GRMZM2G025959 GRMZM2G084491 GRMZM2G501775
GRMZM2G179633 GRMZM2G010599 GRMZM2G092123 GRMZM5G886969 GRMZM6G660276 GRMZM2G003754 GRMZM2G319684 AC208445.3_FG006 GRMZM2G150014 GRMZM2G445961 GRMZM2G490839 GRMZM2G462808 GRMZM2G702166 GRMZM2G006977 GRMZM2G053831 GRMZM2G396894 GRMZM2G062019 GRMZM2G046916 GRMZM5G866100 GRMZM5G855894 GRMZM2G136523 GRMZM2G002119 GRMZM2G352159 GRMZM2G122418 GRMZM2G463630
GRMZM2G065593 GRMZM2G171444 GRMZM2G702554 GRMZM2G093111 GRMZM2G456586 GRMZM2G104032 AF546188.1_FG007 GRMZM2G319875 GRMZM2G169241 GRMZM2G386463 GRMZM2G440537 GRMZM2G057554 GRMZM2G105207 GRMZM2G468132 GRMZM2G144648 GRMZM2G450498 GRMZM2G092689 GRMZM2G173871 GRMZM2G018356 GRMZM2G176962 GRMZM2G063203 GRMZM5G821006 GRMZM2G498079 GRMZM2G703442 GRMZM2G108798
GRMZM2G312543 GRMZM2G091285 GRMZM2G328094 GRMZM2G429378 AC191790.3_FG005 GRMZM2G324719 GRMZM2G095724 GRMZM2G147373 GRMZM2G031850 GRMZM2G097620 AC209015.3_FG004 GRMZM2G132218 GRMZM2G160408 GRMZM6G182520 GRMZM2G052586 GRMZM2G139683 GRMZM2G307588 GRMZM2G165945 GRMZM2G477221 GRMZM2G164277 GRMZM2G144224 GRMZM2G347931 GRMZM2G103896 GRMZM2G103116 GRMZM2G178663
GRMZM2G160983 GRMZM2G107484 GRMZM2G100819 GRMZM2G165894 GRMZM2G303530 GRMZM2G154508 GRMZM2G133752 GRMZM2G327406 GRMZM2G164672 GRMZM2G560358 GRMZM2G167554 GRMZM2G118641 GRMZM2G000973 GRMZM2G131319 GRMZM2G111200 GRMZM2G057820 GRMZM2G037615 GRMZM2G452523 GRMZM2G124321 GRMZM2G380438 GRMZM2G123667 GRMZM2G348890 GRMZM2G332294 GRMZM2G306735 GRMZM2G160515
GRMZM2G000959 GRMZM2G076056 GRMZM2G108023 GRMZM2G701337 GRMZM2G004955 GRMZM2G016928 GRMZM2G022090 GRMZM2G024718 GRMZM2G444115 GRMZM2G021879 GRMZM2G481103 GRMZM2G145632 GRMZM5G839976 GRMZM2G399207 GRMZM2G335377 GRMZM2G066107 GRMZM2G018217 GRMZM2G098298 AC200122.4_FG004 GRMZM2G002135 GRMZM2G065552 GRMZM2G049606 GRMZM2G315726 GRMZM2G130167 GRMZM2G098606
GRMZM2G179679 GRMZM5G868966 GRMZM2G067000 GRMZM2G102845 GRMZM2G113844 GRMZM2G096331 GRMZM2G327605 GRMZM5G856943 GRMZM2G014240 GRMZM2G093313 AC187843.3_FG001 GRMZM2G180815 GRMZM2G483598 GRMZM2G460950 GRMZM2G130953 GRMZM2G103546 GRMZM2G470499 GRMZM2G158662 GRMZM5G857147 GRMZM2G076911 GRMZM2G147481 GRMZM2G378605 GRMZM2G389301 GRMZM5G838352 GRMZM2G181291
GRMZM2G017923 AC177899.2_FG012 GRMZM5G899476 GRMZM2G023059 AC177947.2_FG003 GRMZM2G158526 GRMZM2G072054 GRMZM2G149323 GRMZM2G039630 GRMZM2G111850 GRMZM2G474019 GRMZM2G704080 GRMZM2G343972 GRMZM2G127739 GRMZM2G300955 GRMZM5G851807 GRMZM2G470651 GRMZM2G060942 GRMZM2G168378 GRMZM2G306625 GRMZM5G872041 GRMZM2G108775 GRMZM2G115961 GRMZM2G043154 GRMZM2G105368
GRMZM2G159559 GRMZM2G005664 GRMZM2G156734 GRMZM2G053781 AF546188.1_FG002 GRMZM2G052105 GRMZM2G065259 GRMZM2G146298 GRMZM2G070873 GRMZM2G034013 GRMZM2G059851 GRMZM2G396246 GRMZM2G116243 GRMZM2G362778 GRMZM2G700580 GRMZM2G136410 GRMZM2G036351 GRMZM2G055263 GRMZM2G373420 AC195331.3_FG008 GRMZM2G156729 GRMZM2G034410 GRMZM2G339836 AC233866.1_FG006 GRMZM5G853361
GRMZM2G133862 AC216886.3_FG003 GRMZM2G070312 GRMZM2G700839 GRMZM2G401009 GRMZM2G093323 GRMZM2G456149 GRMZM2G116785 GRMZM2G114432 GRMZM2G700700 GRMZM2G097364 GRMZM2G116823 GRMZM2G133121 AC200171.2_FG001 GRMZM5G830269 GRMZM2G117189 GRMZM5G847979 GRMZM5G835671 GRMZM2G150532 GRMZM2G009106 GRMZM2G024155 GRMZM2G339214 GRMZM2G133018 GRMZM2G303135 GRMZM2G381402
GRMZM2G110378 GRMZM5G803611 GRMZM2G102494 GRMZM2G010637 GRMZM2G369742 GRMZM2G064426 GRMZM5G874167 GRMZM2G056914 GRMZM2G165069 GRMZM2G094765 GRMZM2G410085 GRMZM2G052823 GRMZM2G158378 GRMZM2G067350 AC209647.2_FG002 GRMZM2G409927 GRMZM2G419209 GRMZM2G161337 GRMZM2G005646 GRMZM2G126120 GRMZM2G341159 GRMZM2G154422 GRMZM2G026900 GRMZM2G399598 GRMZM5G889769
GRMZM2G008663 GRMZM2G703625 GRMZM2G475247 GRMZM2G035563 GRMZM2G403636 AC219084.3_FG001 GRMZM2G012455 GRMZM2G012416 GRMZM2G089343 GRMZM2G128212 GRMZM2G086845 GRMZM2G012756 GRMZM5G840002 GRMZM2G086669 GRMZM2G161521 GRMZM2G033694 GRMZM2G034278 GRMZM2G328258 GRMZM2G141019 GRMZM2G109885 GRMZM5G805351 GRMZM2G000380 GRMZM2G163751 GRMZM2G181293 GRMZM2G037545
GRMZM2G177914 GRMZM2G041996 GRMZM2G111189 GRMZM2G321767 GRMZM2G179521 GRMZM2G575445 GRMZM2G348846 GRMZM2G454822 GRMZM2G110742 GRMZM2G031370 GRMZM2G161579 GRMZM5G889792 GRMZM2G015314 GRMZM2G012393 GRMZM2G059937 GRMZM2G009792 GRMZM2G179366 GRMZM2G158446 GRMZM2G355342 AC216203.3_FG003 GRMZM2G434549 GRMZM2G392168 GRMZM2G024221 GRMZM2G141858 GRMZM2G430052
GRMZM2G126386 GRMZM2G451729 GRMZM2G700713 GRMZM2G179031 GRMZM2G052688 GRMZM2G061663 GRMZM2G060507 GRMZM2G405307 GRMZM2G093666 GRMZM2G007256 GRMZM2G392794 GRMZM2G061078 GRMZM2G040634 GRMZM2G455564 GRMZM2G108739 GRMZM2G006716 GRMZM2G136270 GRMZM2G108487 GRMZM2G355368 GRMZM2G011055 GRMZM2G424651 GRMZM2G071986 GRMZM2G403276 GRMZM2G424491 GRMZM2G470048
GRMZM2G048045 GRMZM2G443265 GRMZM2G448927 GRMZM2G159470 GRMZM2G023080 GRMZM2G535148 GRMZM5G824597 GRMZM2G041418 GRMZM2G100965 GRMZM2G026376 GRMZM2G108698 GRMZM2G115422 GRMZM2G026184 GRMZM2G063271 GRMZM2G115721 GRMZM2G083411 GRMZM2G117823 GRMZM2G059015 GRMZM2G018462 GRMZM2G303999 GRMZM2G399048 GRMZM2G057402 GRMZM2G030744 AC187235.3_FG003 GRMZM2G072582
GRMZM2G146971 GRMZM2G041258 AC208110.2_FG006 GRMZM2G404647 GRMZM2G479930 GRMZM2G427400 GRMZM2G141081 GRMZM5G854292 GRMZM2G100641 GRMZM2G448258 GRMZM2G113781 GRMZM2G124254 MIR164g GRMZM2G127510 GRMZM2G002948 GRMZM2G076351 GRMZM5G887130 GRMZM2G160770 GRMZM2G701614 GRMZM2G164669 GRMZM2G158839 AC218900.3_FG001 AC195260.2_FG007 GRMZM2G462047 GRMZM2G426229
GRMZM2G458441 GRMZM2G120475 GRMZM2G017821 GRMZM5G896568 AC205476.3_FG007 GRMZM2G075096 AF546188.1_FG005 GRMZM2G457407 GRMZM2G175362 GRMZM2G001889 GRMZM2G115456 GRMZM5G805426 GRMZM2G179301 AC204050.4_FG006 GRMZM5G878257 GRMZM2G078116 GRMZM2G048117 GRMZM2G103929 GRMZM5G865405 GRMZM2G064870 GRMZM2G121066 GRMZM2G096115 GRMZM2G341957 GRMZM2G336908 GRMZM2G133048
GRMZM2G049902 GRMZM2G066162 GRMZM2G098346 GRMZM2G083243 GRMZM2G390076 AF546188.1_FG003 GRMZM2G303105 AC195147.3_FG001 GRMZM2G128444 GRMZM2G142664 GRMZM2G154278 GRMZM2G077180 GRMZM2G095144 GRMZM2G058036 GRMZM2G146573 GRMZM2G346693 GRMZM2G016323 GRMZM5G814808 AF546188.1_FG001 AC199571.3_FG003 GRMZM2G418258 GRMZM2G398731 GRMZM2G037284 GRMZM2G176354 GRMZM2G070075
GRMZM2G056762 GRMZM2G133870 GRMZM2G703185 GRMZM2G089525 AC205560.3_FG003 GRMZM2G420436 GRMZM2G436864 GRMZM2G325462 GRMZM2G123089 GRMZM2G064725 GRMZM2G139391 AC186431.5_FG001 GRMZM2G703824 GRMZM2G386088 GRMZM2G152421 GRMZM2G414317 GRMZM2G083173 GRMZM2G159472 GRMZM2G166109 GRMZM2G383404 AC213654.3_FG004 GRMZM2G398876 GRMZM2G128160 GRMZM5G837743 GRMZM2G180435
GRMZM2G046331 GRMZM2G704444 GRMZM5G847462 GRMZM2G105019
